Sphingomonas psychrotolerans Cra20
==================================

Carbohydrate-active enzymes of this genome, by CAZy family (locus or protein name [GenBank protein]).
Taxonomy ID: 1327635
Lineage: cellular organisms; Bacteria; Pseudomonadati; Pseudomonadota; Alphaproteobacteria; Sphingomonadales; Sphingomonadaceae; Sphingomonas
Glycoside Hydrolases (GH) in 102 proteins; GlycosylTransferases (GT) in 47 proteins; Polysaccharide Lyases (PL) in 9 proteins; Carbohydrate Esterases (CE) in 8 proteins; Carbohydrate-Binding Modules (CBM) in 12 proteins

GH1 (1): CVN68_00510 [ATY30659.1]
GH2 (5): CVN68_12645 [ATY32718.1]; CVN68_16105 [ATY33298.1]; CVN68_01705 [ATY30861.1]; CVN68_12660 [ATY32721.1]; CVN68_18110 [ATY34721.1]
GH2+CBMnc (1): CVN68_16980 [ATY33450.1]
GH3 (7): CVN68_09200 [ATY32128.1]; CVN68_14470 [ATY33020.1]; CVN68_09220 [ATY32132.1]; CVN68_07910 [ATY31903.1]; CVN68_12640 [ATY32717.1]; CVN68_09095 [ATY32110.1]; CVN68_16040 [ATY33285.1]
GH5 (2): CVN68_06785 [ATY31708.1]; CVN68_10725 [ATY32389.1]
GH9 (1): CVN68_09100 [ATY32111.1]
GH10 (2): CVN68_00340 [ATY30633.1]; CVN68_09140 [ATY32117.1]
GH11 (1): CVN68_00220 [ATY34330.1]
GH13 (2): CVN68_13080 [ATY32794.1]; CVN68_16705 [ATY33402.1]
GH16 (3): CVN68_11965 [ATY32599.1]; CVN68_11670 [ATY32551.1]; CVN68_00355 [ATY34333.1]
GH20 (2): CVN68_12650 [ATY32719.1]; CVN68_07575 [ATY31845.1]
GH23 (5): CVN68_07700 [ATY31869.1]; CVN68_03845 [ATY31217.1]; CVN68_05450 [ATY34436.1]; CVN68_22310 [ATY34850.1]; CVN68_14485 [ATY34637.1]
GH24 (1): CVN68_20270 [ATY33999.1]
GH27 (1): CVN68_05985 [ATY34451.1]
GH28 (6): CVN68_16950 [ATY33444.1]; CVN68_16910 [ATY34695.1]; CVN68_10140 [ATY32293.1]; CVN68_10820 [ATY32405.1]; CVN68_17025 [ATY33457.1]; CVN68_00375 [ATY30637.1]
GH29 (4): CVN68_12470 [ATY32687.1]; CVN68_16960 [ATY33446.1]; CVN68_02405 [ATY30980.1]; CVN68_12630 [ATY32715.1]
GH30 (1): CVN68_20500 [ATY34037.1]
GH31 (1): CVN68_06150 [ATY31604.1]
GH33 (1): CVN68_12580 [ATY32708.1]
GH35 (2): CVN68_10065 [ATY32279.1]; CVN68_10830 [ATY32406.1]
GH37 (1): CVN68_02945 [ATY31069.1]
GH42 (2): CVN68_12460 [ATY32685.1]; CVN68_12475 [ATY32688.1]
GH43 (10): CVN68_02655 [ATY34387.1]; CVN68_06025 [ATY31586.1]; CVN68_00265 [ATY30619.1]; CVN68_01715 [ATY30863.1]; CVN68_11160 [ATY34569.1]; CVN68_10760 [ATY32395.1]; CVN68_09300 [ATY32147.1]; CVN68_10720 [ATY34559.1]; CVN68_00900 [ATY34349.1]; CVN68_11930 [ATY32593.1]
GH43+CBM91 (4): CVN68_09105 [ATY32112.1]; CVN68_10950 [ATY32429.1]; CVN68_01415 [ATY30813.1]; CVN68_11165 [ATY32466.1]
GH51 (2): CVN68_09315 [ATY32150.1]; CVN68_09285 [ATY32144.1]
GH55 (2): CVN68_20075 [ATY33967.1]; CVN68_20085 [ATY33969.1]
GH67 (1): CVN68_09135 [ATY34526.1]
GH78 (2): CVN68_12455 [ATY32684.1]; CVN68_12565 [ATY32705.1]
GH79 (1): CVN68_16970 [ATY33448.1]
GH92 (5): CVN68_18315 [ATY34734.1]; CVN68_12635 [ATY32716.1]; CVN68_01700 [ATY30860.1]; CVN68_01720 [ATY30864.1]; CVN68_01730 [ATY34364.1]
GH95 (1): CVN68_16965 [ATY33447.1]
GH97 (1): CVN68_06070 [ATY31591.1]
GH102 (1): CVN68_00040 [ATY30587.1]
GH103 (1): CVN68_04520 [ATY31335.1]
GH105 (4): CVN68_10835 [ATY32407.1]; CVN68_01510 [ATY34359.1]; CVN68_10175 [ATY32299.1]; CVN68_10750 [ATY32393.1]
GH106 (1): CVN68_12465 [ATY32686.1]
GH115 (1): CVN68_10840 [ATY32408.1]
GH125 (1): CVN68_01725 [ATY30865.1]
GH130 (2): CVN68_16700 [ATY33401.1]; CVN68_10080 [ATY32282.1]
GH137 (1): CVN68_12445 [ATY32682.1]
GH140 (1): CVN68_12570 [ATY32706.1]
GH141 (1): CVN68_17030 (fragment) [ATY33458.1]
GH144 (1): CVN68_09230 [ATY32134.1]
GH146 (3): CVN68_12540 [ATY32700.1]; CVN68_09280 (fragment) [ATY32143.1]; CVN68_06040 [ATY34453.1]
GH171 (1): CVN68_06415 [ATY31648.1]
GH172 (1): CVN68_03030 [ATY31083.1]
GH188 (1): CVN68_02815 [ATY34389.1]
GT2 (15): CVN68_00335 [ATY30632.1]; CVN68_21945 [ATY34293.1]; CVN68_15740 [ATY33236.1]; CVN68_10340 [ATY32329.1]; CVN68_08430 [ATY31998.1]; CVN68_00350 [ATY30634.1]; CVN68_00330 [ATY30631.1]; CVN68_21665 [ATY34245.1]; CVN68_00325 [ATY30630.1]; CVN68_17915 [ATY33606.1]; CVN68_01185 [ATY30778.1]; CVN68_19380 [ATY33852.1]; CVN68_10570 [ATY32370.1]; CVN68_11245 [ATY32478.1]; CVN68_01820 [ATY30878.1]
GT4 (14): CVN68_15915 [ATY33265.1]; CVN68_12235 [ATY32647.1]; CVN68_21675 [ATY34808.1]; CVN68_00515 (GlF) (fragment) [ATY34339.1]; CVN68_21635 [ATY34240.1]; CVN68_09425 [ATY34530.1]; CVN68_21690 [ATY34809.1]; CVN68_06745 [ATY31701.1]; CVN68_12310 [ATY34587.1]; CVN68_15900 [ATY33262.1]; CVN68_00615 [ATY30676.1]; CVN68_07345 [ATY31805.1]; CVN68_16710 [ATY33403.1]; CVN68_21640 [ATY34241.1]
GT26 (2): CVN68_00310 [ATY30627.1]; CVN68_21940 [ATY34292.1]
GT28 (1): CVN68_07990 (MurG) [ATY31917.1]
GT32 (1): CVN68_11240 [ATY32477.1]
GT39 (1): CVN68_10335 (fragment) [ATY32328.1]
GT41 (1): CVN68_21610 [ATY34235.1]
GT51 (5): CVN68_12775 [ATY32740.1]; CVN68_13750 (PbpC) [ATY34625.1]; CVN68_07225 [ATY31784.1]; CVN68_15850 [ATY34670.1]; CVN68_14925 [ATY33097.1]
GT107 (1): CVN68_21700 [ATY34250.1]
GT119 (2): CVN68_05685 [ATY31530.1]; CVN68_07995 [ATY31918.1]
GT121 (2): CVN68_09440 [ATY32172.1]; CVN68_00320 [ATY30629.1]
GTnc (2): CVN68_21935 [ATY34291.1]; CVN68_21860 [ATY34276.1]
PL1 (2): CVN68_00380 [ATY34335.1]; CVN68_08305 [ATY31974.1]
PL6 (1): CVN68_20100 [ATY33972.1]
PL10 (1): CVN68_04775 [ATY34423.1]
PL11 (1): CVN68_10810 [ATY34562.1]
PL17 (1): CVN68_20060 [ATY33966.1]
PL22 (1): CVN68_10845 [ATY32409.1]
PL26 (1): CVN68_12030 [ATY32612.1]
PL42 (1): CVN68_10755 [ATY32394.1]
CE8 (1): CVN68_09530 [ATY32188.1]
CE9 (1): CVN68_07595 (NagA) [ATY31848.1]
CE12 (4): CVN68_10800 [ATY32402.1]; CVN68_10815 [ATY32404.1]; CVN68_20045 [ATY34775.1]; CVN68_11170 [ATY32467.1]
CE15 (1): CVN68_16975 [ATY33449.1]
CE20 (1): CVN68_06850 [ATY34477.1]
CBM50 (3): CVN68_10165 [ATY32297.1]; CVN68_16465 [ATY33360.1]; CVN68_02050 [ATY30917.1]
CBM50+CBM50 (2): CVN68_06220 [ATY31617.1]; CVN68_02760 [ATY31038.1]
CBM85 (1): CVN68_12900 [ATY32763.1]
CBM108 (1): CVN68_01630 [ATY30848.1]